Tyrosine, Tryptophan, and Phenylalanine Metabolism in Niabella drilacis DSM 25811
Subsystem of EMBL GEMs Niabella drilacis DSM 25811, a genome-scale metabolic model of Niabella drilacis DSM 25811. It holds 19 reactions and 24 genes.
The model file names no subsystems; reactions are grouped by the subsystem or pathway that their identifiers have in BiGG, VMH, KEGG or MetaCyc, so a group may be only a fragment of its pathway.

reaction | equation | compartment | EC | gene rule | PMID
DDPA: 3-deoxy-D-arabino-heptulosonate 7-phosphate synthetase | D-Erythrose 4-phosphate + H2O + Phosphoenolpyruvate -> 2-Dehydro-3-deoxy-D-arabino-heptonate 7-phosphate + Phosphate | cytosol | 2.5.1.54 | WP_090389120.1 | -
DHQS: 3-dehydroquinate synthase | 2-Dehydro-3-deoxy-D-arabino-heptonate 7-phosphate -> 3-Dehydroquinate + Phosphate | cytosol | 4.2.3.4 | WP_090388845.1 or WP_090389121.1 | -
DHQTi: 3-dehydroquinate dehydratase, irreversible | 3-Dehydroquinate -> 3-Dehydroshikimate + H2O | cytosol | 4.2.1.10 | WP_090391680.1 | -
SHK3Dr: Shikimate dehydrogenase | 3-Dehydroshikimate + H+ + Nicotinamide adenine dinucleotide phosphate - reduced <-> Nicotinamide adenine dinucleotide phosphate + Shikimate | cytosol | 1.1.1.282 | WP_090392846.1 | -
SHKK: Shikimate kinase | ATP + Shikimate -> ADP + H+ + Shikimate 5-phosphate | cytosol | 2.7.1.71 | WP_090388845.1 | -
PSCVT: 3-phosphoshikimate 1-carboxyvinyltransferase | Phosphoenolpyruvate + Shikimate 5-phosphate <-> 5-O-(1-Carboxyvinyl)-3-phosphoshikimate + Phosphate | cytosol | 2.5.1.19 | WP_090389122.1 | -
CHORS: Chorismate synthase | 5-O-(1-Carboxyvinyl)-3-phosphoshikimate -> Chorismate + Phosphate | cytosol | 4.2.3.5 | WP_090389123.1 | -
ANS: Anthranilate synthase | Chorismate + L-Glutamine -> Anthranilate + L-Glutamate + H+ + Pyruvate | cytosol | 4.1.3.27 | WP_090388666.1 or WP_090390401.1 or WP_090390403.1 or (WP_090390402.1 and WP_090390403.1) | -
ANPRT: Anthranilate phosphoribosyltransferase | Anthranilate + 5-Phospho-alpha-D-ribose 1-diphosphate -> Diphosphate + N-(5-Phospho-D-ribosyl)anthranilate | cytosol | 2.4.2.18 | WP_090390401.1 or WP_090390403.1 | -
PRAIi: Phosphoribosylanthranilate isomerase (irreversible) | N-(5-Phospho-D-ribosyl)anthranilate -> 1-(2-Carboxyphenylamino)-1-deoxy-D-ribulose 5-phosphate | cytosol | 5.3.1.24 | WP_090390399.1 or WP_090391787.1 | -
IGPS: Indole-3-glycerol-phosphate synthase | 1-(2-Carboxyphenylamino)-1-deoxy-D-ribulose 5-phosphate + H+ -> C'-(3-Indolyl)-glycerol 3-phosphate + CO2 + H2O | cytosol | 4.1.1.48 | WP_090390400.1 | -
TRPS1: Tryptophan synthase (indoleglycerol phosphate) | C'-(3-Indolyl)-glycerol 3-phosphate + L-Serine -> Glyceraldehyde 3-phosphate + H2O + L-Tryptophan | cytosol | 4.2.1.20 | WP_090390386.1 or (WP_090390386.1 and WP_090390388.1) or (WP_090390386.1 and WP_090392181.1) | -
TRPAS2: Tryptophanase (L-tryptophan) | H2O + L-Tryptophan <-> Indole + Ammonium + Pyruvate | cytosol | 4.1.99.1 | WP_090392246.1 | -
TRPS2: Tryptophan synthase (indole) | Indole + L-Serine -> H2O + L-Tryptophan | cytosol | 4.2.1.20 | WP_090390388.1 or WP_090392181.1 | -
PHETA1: Phenylalanine transaminase | 2-Oxoglutarate + L-Phenylalanine <-> L-Glutamate + Phenylpyruvate | cytosol | 2.6.1.9 | WP_090388360.1 or WP_090388793.1 or WP_090389118.1 or WP_090389646.1 | -
TYRTA: Tyrosine transaminase | 2-Oxoglutarate + L-Tyrosine <-> 3-(4-Hydroxyphenyl)pyruvate + L-Glutamate | cytosol | 2.6.1.1, 2.6.1.5, 2.6.1.57 | WP_090388360.1 or WP_090388793.1 or WP_090389118.1 | -
CHORM: Chorismate mutase | Chorismate -> Prephenate | cytosol | 5.4.99.5 | WP_090389120.1 or WP_090389196.1 | -
PPND: Prephenate dehydrogenase | Nicotinamide adenine dinucleotide + Prephenate -> 3-(4-Hydroxyphenyl)pyruvate + CO2 + Nicotinamide adenine dinucleotide - reduced | cytosol | 1.3.1.12 | WP_090389119.1 | -
PPNDH: Prephenate dehydratase | H+ + Prephenate -> CO2 + H2O + Phenylpyruvate | cytosol | 4.2.1.91 | WP_090389196.1 | -

Genes: WP_090390401.1, WP_090390403.1, WP_090388666.1, WP_090390402.1, WP_090389120.1, WP_090389196.1, WP_090389123.1, WP_090388845.1, WP_090389121.1, WP_090391680.1, WP_090390400.1, WP_090388360.1, WP_090388793.1, WP_090389118.1, WP_090389646.1, WP_090389119.1, WP_090390399.1, WP_090391787.1, WP_090389122.1, WP_090392846.1, WP_090392246.1, WP_090390386.1, WP_090390388.1, WP_090392181.1